Pathway: Glycerophospholipid metabolism - Methylibium sp. Pch-M
KEGG pathway metp00564
Organism: Methylibium sp. Pch-M (Prokaryotes > Bacteria > Betaproteobacteria > Methylibium)
The steps and any description are KEGG's general ones. This genome's genes are matched to them by orthology.
Only part of this genome's gene assignments is listed here.
Class: Metabolism > Lipid metabolism

[Phosphatidylcholine (PC) biosynthesis, PE => PC (module M00091, complete in this genome)]
Step 1: Phosphatidylethanolamine => Phosphatidyl-N-methylethanolamine. S-Adenosyl-L-methionine + Phosphatidylethanolamine <=> S-Adenosyl-L-homocysteine + Phosphatidyl-N-methylethanolamine (R02056, EC 2.1.1.17). Catalysed by phosphatidylethanolamine/phosphatidyl-N-methylethanolamine N-methyltransferase: C1M51_08750.
Step 2: Phosphatidyl-N-methylethanolamine => Phosphatidyl-N-dimethylethanolamine. S-Adenosyl-L-methionine + Phosphatidyl-N-methylethanolamine <=> S-Adenosyl-L-homocysteine + Phosphatidyl-N-dimethylethanolamine (R03424, EC 2.1.1.71). Catalysed by phosphatidylethanolamine/phosphatidyl-N-methylethanolamine N-methyltransferase: C1M51_08750.
Step 3: Phosphatidyl-N-dimethylethanolamine => Phosphatidylcholine. S-Adenosyl-L-methionine + Phosphatidyl-N-dimethylethanolamine <=> S-Adenosyl-L-homocysteine + Phosphatidylcholine (R01320, EC 2.1.1.71). Catalysed by phosphatidylethanolamine/phosphatidyl-N-methylethanolamine N-methyltransferase: C1M51_08750.

[Phosphatidylethanolamine (PE) biosynthesis, PA => PS => PE (module M00093, complete in this genome)]
Step 1: Phosphatidate => CDP-diacylglycerol. CTP + Phosphatidate <=> Diphosphate + CDP-diacylglycerol (R01799, EC 2.7.7.41). Catalysed by phosphatidate cytidylyltransferase: C1M51_11560, C1M51_17745.
Step 2: CDP-diacylglycerol => Phosphatidylserine. CDP-diacylglycerol + L-Serine <=> CMP + Phosphatidylserine (R01800, EC 2.7.8.8). Catalysed by CDP-diacylglycerol---serine O-phosphatidyltransferase: pssA (C1M51_17180), C1M51_17385.
Step 3: Phosphatidylserine => Phosphatidylethanolamine. Phosphatidylserine <=> Phosphatidylethanolamine + CO2 (R02055, EC 4.1.1.65). Catalysed by phosphatidylserine decarboxylase: psd (C1M51_03715).

[Further reactions]
* 1,2-Diacyl-sn-glycerol => Phosphatidate. ATP + 1,2-Diacyl-sn-glycerol <=> ADP + Phosphatidate (R02240, EC 2.7.1.107). Catalysed by diacylglycerol kinase (ATP): C1M51_17140.
* Phosphatidylcholine => 1-Acyl-sn-glycero-3-phosphocholine. Phosphatidylcholine + H2O <=> 1-Acyl-sn-glycero-3-phosphocholine + Fatty acid (R01315, EC 3.1.1.4). Catalysed by phospholipase A1/A2: C1M51_07385.
* Phosphatidylcholine => 2-Acyl-sn-glycero-3-phosphocholine. Phosphatidylcholine + H2O <=> 2-Acyl-sn-glycero-3-phosphocholine + Fatty acid (R01316, EC 3.1.1.32). Catalysed by phospholipase A1/A2: C1M51_07385.
* sn-Glycero-3-phosphocholine => sn-Glycerol 3-phosphate + Choline. sn-Glycero-3-phosphocholine + H2O <=> Choline + sn-Glycerol 3-phosphate (R01030, EC 3.1.4.46). Catalysed by glycerophosphoryl diester phosphodiesterase: C1M51_03240.
* sn-Glycerol 3-phosphate <=> Glycerone phosphate. sn-Glycerol 3-phosphate + NAD+ <=> Glycerone phosphate + NADH + H+ (R00842, EC 1.1.1.94). Catalysed by glycerol-3-phosphate dehydrogenase (NAD(P)+): C1M51_12695.
* 1-Acyl-sn-glycerol 3-phosphate => Phosphatidate. Phosphatidate + CoA <=> 1-Acyl-sn-glycerol 3-phosphate + Acyl-CoA (R02241, EC 2.3.1.51). Catalysed by 1-acyl-sn-glycerol-3-phosphate acyltransferase: C1M51_06715, C1M51_12665.
* sn-Glycerol 3-phosphate <=> Glycerone phosphate. sn-Glycerol 3-phosphate + NADP+ <=> Glycerone phosphate + NADPH + H+ (R00844, EC 1.1.1.94). Catalysed by glycerol-3-phosphate dehydrogenase (NAD(P)+): C1M51_12695.
* sn-Glycerol 3-phosphate <=> Glycerone phosphate. sn-Glycerol 3-phosphate + FAD <=> Glycerone phosphate + FADH2 (R00848, EC 1.1.5.3). Catalysed by glycerol-3-phosphate dehydrogenase: C1M51_08205.
* sn-Glycerol 3-phosphate => 1-Acyl-sn-glycerol 3-phosphate. Acyl phosphate + sn-Glycerol 3-phosphate <=> 1-Acyl-sn-glycerol 3-phosphate + Orthophosphate (R12241, EC 2.3.1.275). Catalysed by acyl phosphate:glycerol-3-phosphate acyltransferase: C1M51_03335.
* Phosphatidylserine => 2-Acyl-sn-glycero-3-phosphoserine. Phosphatidylserine + H2O <=> 2-Acyl-sn-glycero-3-phosphoserine + Fatty acid (R04034, EC 3.1.1.32). Catalysed by phospholipase A1/A2: C1M51_07385.
* Ethanolamine <=> Acetaldehyde. Ethanolamine <=> Acetaldehyde + Ammonia (R00749, EC 4.3.1.7). Catalysed by ethanolamine ammonia-lyase large subunit: C1M51_15705; ethanolamine ammonia-lyase small subunit: C1M51_15710.
* Phosphatidylethanolamine => 1-Acyl-sn-glycero-3-phosphoethanolamine. Phosphatidylethanolamine + H2O <=> 1-Acyl-sn-glycero-3-phosphoethanolamine + Fatty acid (R02053, EC 3.1.1.4). Catalysed by phospholipase A1/A2: C1M51_07385.
* sn-Glycero-3-phosphoethanolamine => Ethanolamine + sn-Glycerol 3-phosphate. sn-Glycero-3-phosphoethanolamine + H2O <=> Ethanolamine + sn-Glycerol 3-phosphate (R01470, EC 3.1.4.46). Catalysed by glycerophosphoryl diester phosphodiesterase: C1M51_03240.
* Phosphatidylethanolamine => 2-Acyl-sn-glycero-3-phosphoethanolamine. Phosphatidylethanolamine + H2O <=> 2-Acyl-sn-glycero-3-phosphoethanolamine + Fatty acid (R02054, EC 3.1.1.32). Catalysed by phospholipase A1/A2: C1M51_07385.
* CDP-diacylglycerol => Phosphatidylglycerophosphate. CDP-diacylglycerol + sn-Glycerol 3-phosphate <=> CMP + Phosphatidylglycerophosphate (R01801, EC 2.7.8.5). Catalysed by CDP-diacylglycerol---glycerol-3-phosphate 3-phosphatidyltransferase: pgsA (C1M51_17830).
* Phosphatidylglycerophosphate => Phosphatidylglycerol. Phosphatidylglycerophosphate + H2O <=> Phosphatidylglycerol + Orthophosphate (R02029, EC 3.1.3.27). Catalysed by phosphatidylglycerophosphatase A: C1M51_10240.
* Phosphatidylglycerol => Cardiolipin. 2 Phosphatidylglycerol <=> Cardiolipin + Glycerol (R07390, EC 2.7.8.-). Catalysed by cardiolipin synthase A/B: C1M51_09440.

[Modules complete in this genome]
* Phosphatidylcholine (PC) biosynthesis, PE => PC (M00091)
* Phosphatidylethanolamine (PE) biosynthesis, PA => PS => PE (M00093)
